23S rRNA modification in Candidatus Heimdallarchaeota archaeon bin272

Genome GCA_020348965.1 (Asgardarchaeota); 2 of 12 orthologous groups present.

- RlmE, 23S rRNA U2552 (ribose-2'-O)-methylase RlmE/FtsJ (COG0293; EC 2.1.1.166): JSV04_14185 (UCE13320.1, 216 aa)
- YhaM, 23S rRNA maturation 3'-5' exoribonuclease YhaM (COG3481): JSV04_02125 (UCE13987.1, 183 aa)
Not found in this genome: RlmF (COG3129), RlmH (COG1576), RlmJ (COG2961), RlmK (COG1092), RlmL (COG0116), RlmM (COG2933), RlmN (COG0820), RlhA (COG0826), RluA (COG0564), MrnC (COG1939)
